Carbon fixation in photosynthetic organisms - Bacteroides nordii
KEGG pathway bno00710
Organism: Bacteroides nordii (Prokaryotes > Bacteria > Bacteroidota > Bacteroides)
The steps and any description are KEGG's general ones. This genome's genes are matched to them by orthology.
Class: Metabolism > Energy metabolism

CAM (Crassulacean acid metabolism), light (module M00169, complete in this genome):
1. (S)-Malate <=> Pyruvate + CO2. (S)-Malate + NADP+ <=> Pyruvate + CO2 + NADPH + H+ (R00216, EC 1.1.1.40). Catalysed by malate dehydrogenase (oxaloacetate-decarboxylating)(NADP+): K8P02_13125.
2. Pyruvate => Phosphoenolpyruvate. ATP + Pyruvate + Orthophosphate <=> AMP + Phosphoenolpyruvate + Diphosphate (R00206, EC 2.7.9.1). Catalysed by pyruvate, orthophosphate dikinase: ppdK (K8P02_06475).

Reductive pentose phosphate cycle (Calvin cycle) (module M00165, partly present):
1. CO2 + D-Ribulose 1,5-bisphosphate => 3-Phospho-D-glycerate. Reaction R00024. No gene is listed for this step.
2. 3-Phospho-D-glycerate => 3-Phospho-D-glyceroyl phosphate. ATP + 3-Phospho-D-glycerate <=> ADP + 3-Phospho-D-glyceroyl phosphate (R01512, EC 2.7.2.3). Catalysed by phosphoglycerate kinase: K8P02_12230.
3. 3-Phospho-D-glyceroyl phosphate => D-Glyceraldehyde 3-phosphate. D-Glyceraldehyde 3-phosphate + Orthophosphate + NAD+ <=> 3-Phospho-D-glyceroyl phosphate + NADH + H+ (R01061, EC 1.2.1.12). Catalysed by glyceraldehyde 3-phosphate dehydrogenase (phosphorylating): gap (K8P02_01580).
4. D-Glyceraldehyde 3-phosphate <=> Glycerone phosphate (R01015, EC 5.3.1.1). Catalysed by triosephosphate isomerase (TIM): tpiA (K8P02_14010).
5. D-Glyceraldehyde 3-phosphate + Glycerone phosphate => D-Fructose 1,6-bisphosphate. D-Fructose 1,6-bisphosphate <=> Glycerone phosphate + D-Glyceraldehyde 3-phosphate (R01068, EC 4.1.2.13). Catalysed by fructose-bisphosphate aldolase, class II: K8P02_12335; fructose-bisphosphate aldolase, class I: K8P02_11905.
6. D-Fructose 1,6-bisphosphate => D-Fructose 6-phosphate. D-Fructose 1,6-bisphosphate + H2O <=> D-Fructose 6-phosphate + Orthophosphate (R00762, EC 3.1.3.11). Catalysed by fructose-1,6-bisphosphatase III: K8P02_09645.
7. D-Fructose 6-phosphate + D-Glyceraldehyde 3-phosphate <=> D-Erythrose 4-phosphate + D-Xylulose 5-phosphate (R01067, EC 2.2.1.1). Catalysed by transketolase: K8P02_04770.
8. D-Erythrose 4-phosphate + Glycerone phosphate => Sedoheptulose 1,7-bisphosphate. Sedoheptulose 1,7-bisphosphate <=> Glycerone phosphate + D-Erythrose 4-phosphate (R01829, EC 4.1.2.13). Catalysed by fructose-bisphosphate aldolase, class II: K8P02_12335; fructose-bisphosphate aldolase, class I: K8P02_11905.
9. From the product of step 7: D-Erythrose 4-phosphate + D-Fructose 6-phosphate => Sedoheptulose 7-phosphate + D-Glyceraldehyde 3-phosphate. Sedoheptulose 7-phosphate + D-Glyceraldehyde 3-phosphate <=> D-Erythrose 4-phosphate + D-Fructose 6-phosphate (R08575, EC 2.2.1.2). Catalysed by transaldolase: fsa (K8P02_11880).
10. From the product of step 8: Sedoheptulose 1,7-bisphosphate => Sedoheptulose 7-phosphate. Reaction R01845. No gene is listed for this step.
11. Sedoheptulose 7-phosphate + D-Glyceraldehyde 3-phosphate <=> D-Ribose 5-phosphate + D-Xylulose 5-phosphate (R01641, EC 2.2.1.1). Catalysed by transketolase: K8P02_04770.
12. D-Ribose 5-phosphate <=> D-Ribulose 5-phosphate (R01056, EC 5.3.1.6). Catalysed by ribose 5-phosphate isomerase A: rpiA (K8P02_13205); ribose 5-phosphate isomerase B: rpiB (K8P02_04765).
13. From the product of step 11: D-Xylulose 5-phosphate => D-Ribulose 5-phosphate. D-Ribulose 5-phosphate <=> D-Xylulose 5-phosphate (R01529, EC 5.1.3.1). Catalysed by ribulose-phosphate 3-epimerase: rpe (K8P02_13920).
14. D-Ribulose 5-phosphate => D-Ribulose 1,5-bisphosphate. Reaction R01523. No gene is listed for this step.

Further reactions:
- Oxaloacetate => (S)-Malate. (S)-Malate + NAD+ <=> Oxaloacetate + NADH + H+ (R00342, EC 1.1.1.37). Catalysed by malate dehydrogenase: mdh (K8P02_14545), K8P02_21165.
- Oxaloacetate => Phosphoenolpyruvate. ATP + Oxaloacetate <=> ADP + Phosphoenolpyruvate + CO2 (R00341, EC 4.1.1.49). Catalysed by phosphoenolpyruvate carboxykinase (ATP): pckA (K8P02_16990).

Modules complete in this genome:
- CAM (Crassulacean acid metabolism), light (M00169)
